Clusters of the STRING functional association network
Organism: Nicotiana tabacum

Mixed, incl. Protein of unknown function (DUF1262), and Jacalin-like lectin domain: LOC107761980, LOC107816052, LOC107827264, LOC107830119, LOC107830683
Mostly uncharacterized, incl. Negative regulation of endocytosis, and Protein NLP, PB1 domain: LOC107770755, LOC107779869, LOC107780394, LOC107781291, LOC107795457, LOC107815329, LOC107820069, LOC107823553, LOC107823668, LOC107827697, LOC107831405, LOC107832582
Mixed, incl. F-box associated domain, and A Receptor for Ubiquitination Targets: LOC107780394, LOC107781291, LOC107815329, LOC107820069, LOC107823553, LOC107831405
Mixed, incl. Negative regulation of endocytosis, and Protein NLP, PB1 domain: LOC107770755, LOC107779869, LOC107795457, LOC107823668, LOC107827697, LOC107832582
Mostly uncharacterized, incl. Protein of unknown function (DUF1262), and Negative regulation of endocytosis: LOC107761999, LOC107762503, LOC107764033, LOC107764412, LOC107768310, LOC107769910, LOC107773822, LOC107776194, LOC107777729, LOC107782351, LOC107783305, LOC107791243, LOC107793782, LOC107796233, LOC107796757, LOC107797339, LOC107803455, LOC107809392, LOC107810737, LOC107815385, LOC107817227, LOC107817364, LOC107824114, LOC107828068, LOC107828347, LOC107829121
Mixed, incl. Protein of unknown function (DUF1262), and Protein LITTLE ZIPPER: LOC107761999, LOC107762503, LOC107764033, LOC107769910, LOC107777729, LOC107782351, LOC107791243, LOC107793782, LOC107796757, LOC107797339, LOC107803455, LOC107809392, LOC107810737, LOC107815385, LOC107817227, LOC107824114, LOC107828068, LOC107828347, LOC107829121
Mixed, incl. Protein LITTLE ZIPPER, and Protein of unknown function (DUF1262): LOC107764033, LOC107769910, LOC107782351, LOC107791243, LOC107793782, LOC107796757, LOC107797339, LOC107803455, LOC107809392, LOC107810737, LOC107815385, LOC107817227, LOC107828068
Mixed, incl. Protein LITTLE ZIPPER, and Protein of unknown function (DUF1262): LOC107764033, LOC107793782, LOC107797339, LOC107809392, LOC107810737, LOC107815385, LOC107817227
Mixed, incl. Protein of unknown function (DUF1262), and Negative regulation of endocytosis: LOC107761999, LOC107762503, LOC107777729, LOC107824114, LOC107828347, LOC107829121
Mixed, incl. Protein of unknown function (DUF1262), and Negative regulation of endocytosis: LOC107764412, LOC107773822, LOC107776194, LOC107783305, LOC107817364
Uncharacterized protein At5g65660-like, and Regulation of jasmonic acid metabolic process: LOC107765250, LOC107769707, LOC107770613, LOC107772256, LOC107774242, LOC107775937, LOC107782829, LOC107782968, LOC107785572, LOC107804163, LOC107805897, LOC107811427, LOC107813440, LOC107815906, LOC107825234
Mixed, incl. Uncharacterized protein At5g65660-like, and Para-hydroxybenzoic acid efflux pump subunit AaeB/fusaric acid resistance protein: LOC107782829, LOC107785572, LOC107804163, LOC107811427, LOC107813440, LOC107815906, LOC107825234
Regulation of jasmonic acid metabolic process, and Uncharacterized protein At5g65660-like: LOC107765250, LOC107769707, LOC107774242, LOC107775937, LOC107782968, LOC107805897
Mixed, incl. Rhamnogalacturonan lyase, domain II, and cGMP binding: LOC107760263, LOC107761182, LOC107767192, LOC107767764, LOC107768664, LOC107768830, LOC107771692, LOC107773442, LOC107773907, LOC107773856, LOC107778218, LOC107778621, LOC107780545, LOC107784033, LOC107786019, LOC107789737, LOC107791518, LOC107794209, LOC107795783, LOC107801018, LOC107801017, LOC107801359, LOC107806517, LOC107809723, LOC107809763, LOC107810291, LOC107814023, LOC107815527, LOC107815910, LOC107815909, LOC107816105, LOC107816998, LOC107817997, LOC107820973, LOC107821215, LOC107824525, LOC107826683, LOC107829353, LOC107830902
Mixed, incl. Rhamnogalacturonan lyase, domain II, and Ankyrin repeat and BTB/POZ domain-containing protein 1-like: LOC107761182, LOC107767192, LOC107767764, LOC107768830, LOC107771692, LOC107773442, LOC107773856, LOC107778218, LOC107786019, LOC107789737, LOC107795783, LOC107801018, LOC107801017, LOC107801359, LOC107806517, LOC107809723, LOC107809763, LOC107815527, LOC107815910, LOC107815909, LOC107816105, LOC107816998, LOC107817997, LOC107824525, LOC107826683, LOC107829353
Mixed, incl. Protein of unknown function DUF639, and Megasporogenesis: LOC107761182, LOC107768830, LOC107773442, LOC107789737, LOC107801018, LOC107801017, LOC107801359, LOC107806517, LOC107809723, LOC107809763, LOC107816105, LOC107817997, LOC107829353
Mixed, incl. Megasporogenesis, and Water Stress and Hypersensitive response: LOC107768830, LOC107801017, LOC107801359, LOC107806517, LOC107809763, LOC107816105, LOC107829353
Mixed, incl. Protein of unknown function DUF639, and Senescence regulator: LOC107761182, LOC107773442, LOC107789737, LOC107809723, LOC107817997
Rhamnogalacturonan lyase, domain II, and Transcription factor S-II (TFIIS), central domain: LOC107767192, LOC107771692, LOC107773856, LOC107786019, LOC107795783, LOC107815527, LOC107815909, LOC107816998, LOC107824525, LOC107826683
Transcription factor S-II (TFIIS), central domain, and Rhamnogalacturonan lyase, domain II: LOC107767192, LOC107786019, LOC107815527, LOC107815909, LOC107826683
K+ potassium transporter, and Na+/H+ exchanger: LOC107760263, LOC107768664, LOC107780545, LOC107784033, LOC107814023, LOC107821215
Mixed, incl. Folate-biopterin transporter, and Senescence regulator S40: LOC107760484, LOC107776936, LOC107781994, LOC107791352, LOC107795965, LOC107802446, LOC107804782, LOC107814518, LOC107826919, LOC107831532
Mixed, incl. Folate-biopterin transporter, and Senescence regulator S40: LOC107776936, LOC107781994, LOC107791352, LOC107795965, LOC107804782
Mixed, incl. Regulation of seed dormancy process, and SH2 domain: LOC107760000, LOC107762111, LOC107763379, LOC107764208, LOC107766686, LOC107768364, LOC107768553, LOC107775938, LOC107775818, LOC107778752, LOC107779411, LOC107782727, LOC107783273, LOC107785136, LOC107785619, LOC107788502, LOC107791568, LOC107792221, LOC107794331, LOC107794699, LOC107796828, LOC107800422, LOC107804509, LOC107819129, LOC107822379, LOC107822304, LOC107827200, LOC107830138
Mixed, incl. Regulation of seed dormancy process, and Mediator of RNA polymerase II transcription subunit 33A/B: LOC107760000, LOC107762111, LOC107763379, LOC107764208, LOC107766686, LOC107775938, LOC107778752, LOC107782727, LOC107785136, LOC107785619, LOC107794331, LOC107804509, LOC107822304, LOC107827200, LOC107830138
Mixed, incl. Leucine Rich Repeat, and Regulation of seed dormancy process: LOC107762111, LOC107763379, LOC107764208, LOC107766686, LOC107778752, LOC107782727, LOC107785136, LOC107785619, LOC107794331, LOC107830138
Mixed, incl. DNA demethylase activity, and MAP kinase kinase kinase activity: LOC107762111, LOC107766686, LOC107782727, LOC107794331, LOC107830138
Mixed, incl. Regulation of seed dormancy process, and SH2 domain: LOC107768553, LOC107775818, LOC107779411, LOC107783273, LOC107788502, LOC107791568, LOC107794699, LOC107796828, LOC107800422, LOC107819129, LOC107822379
Regulation of seed dormancy process, and SH2 domain: LOC107779411, LOC107783273, LOC107788502, LOC107794699, LOC107796828, LOC107822379
DedA family, and SH2 domain: LOC107768553, LOC107775818, LOC107791568, LOC107800422, LOC107819129
Mixed, incl. Ferritin-like domain, and NADPH-dependent oxidoreductase AOR-like: CCD1-2, CCD1-1, CCD1, LOC107761424, LOC107766097, LOC107769285, LOC107774100, LOC107774468, LOC107774650, LOC107782720, LOC107785060, LOC107790954, LOC107792287, LOC107797828, LOC107799522, LOC107803084, LOC107811316, LOC107811890, LOC107817469, LOC107821492, LOC107821984, LOC107824391, LOC107824375, LOC107824392
Mixed, incl. NADPH-dependent oxidoreductase AOR-like, and Ferritin-like domain: CCD1-1, LOC107761424, LOC107766097, LOC107769285, LOC107774650, LOC107782720, LOC107792287, LOC107799522, LOC107803084, LOC107811316, LOC107811890, LOC107817469, LOC107821492, LOC107824391, LOC107824375
Mixed, incl. NADPH-dependent oxidoreductase AOR-like, and Ferritin-like domain: LOC107761424, LOC107769285, LOC107774650, LOC107792287, LOC107803084, LOC107821492, LOC107824391
Nuclear-transcribed mRNA catabolic process, 3-5 exonucleolytic nonsense-mediated decay: LOC107773568, LOC107773635, LOC107804228, LOC107812970, LOC107814605, LOC107829143
Carotenoid catabolic process, and Zinc/iron permease, fungal/plant: CCD1-2, CCD1, LOC107774100, LOC107774468, LOC107821984, LOC107824392
Mixed, incl. CSC1/OSCA1-like, 7TM region: LOC107760522, LOC107783262, LOC107799360, LOC107817838, LOC107826092
Mixed, incl. E3 ubiquitin-protein ligase HOS1, and EPIDERMAL PATTERNING FACTOR-like protein: LOC107764530, LOC107771817, LOC107773921, LOC107780692, LOC107782603, LOC107783661, LOC107787618, LOC107788689, LOC107788678, LOC107788800, LOC107791395, LOC107792319, LOC107794221, LOC107797580, LOC107798349, LOC107799573, LOC107801641, LOC107802703, LOC107806978, LOC107807838, LOC107808267, LOC107812527, LOC107815309, LOC107815562, LOC107816481, LOC107818877, LOC107820223, LOC107820209, LOC107830727, LOC107830796, LOC107831628, myb1, TAF1, LOC107802492
Mixed, incl. EPIDERMAL PATTERNING FACTOR-like protein, and Regulation of antifungal innate immune response: LOC107764530, LOC107780692, LOC107788678, LOC107788800, LOC107791395, LOC107792319, LOC107794221, LOC107797580, LOC107799573, LOC107801641, LOC107802703, LOC107806978, LOC107807838, LOC107808267, LOC107812527, LOC107818877, LOC107820209, LOC107830727, LOC107830796
Mixed, incl. EPIDERMAL PATTERNING FACTOR-like protein, and Regulation of antifungal innate immune response: LOC107780692, LOC107791395, LOC107794221, LOC107799573, LOC107801641, LOC107802703, LOC107806978, LOC107807838, LOC107808267, LOC107818877, LOC107820209, LOC107830727, LOC107830796
Mixed, incl. Regulation of antifungal innate immune response, and Regulation of stomatal complex development: LOC107794221, LOC107799573, LOC107801641, LOC107818877, LOC107830727, LOC107830796
